# Glutathione metabolism - Vibrio ostreae
KEGG pathway vos00480
Organism: Vibrio ostreae (Prokaryotes > Bacteria > other Gammaproteobacteria > Vibrio)
Derived from the reference map by orthology, which does not show that the pathway is active here.
Only part of this genome's gene assignments is listed here.
Class: Metabolism > Metabolism of other amino acids

[Glutathione biosynthesis, glutamate => glutathione (module M00118, complete in this genome)]
1. L-Glutamate => gamma-L-Glutamyl-L-cysteine. ATP + L-Glutamate + L-Cysteine <=> ADP + Orthophosphate + gamma-L-Glutamyl-L-cysteine (R00894, EC 6.3.2.2). Catalysed by glutamate---cysteine ligase: gshA (KNV97_15945).
2. gamma-L-Glutamyl-L-cysteine => Glutathione. ATP + gamma-L-Glutamyl-L-cysteine + Glycine <=> ADP + Orthophosphate + Glutathione (R00497, EC 6.3.2.3). Catalysed by glutathione synthase: gshB (KNV97_16660).

[Further reactions]
- 5-Oxoproline => L-Glutamate. ATP + 5-Oxoproline + 2 H2O <=> ADP + Orthophosphate + L-Glutamate (R00251, EC 3.5.2.9). Catalysed by 5-oxoprolinase (ATP-hydrolysing) subunit C: KNV97_02810.
- NADPH + Glutathione disulfide => NADP+ + Glutathione. 2 Glutathione + NADP+ <=> Glutathione disulfide + NADPH + H+ (R00115, EC 1.8.1.7). Catalysed by glutathione reductase (NADPH): gorA (KNV97_18280).
- Cys-Gly => Glycine + L-Cysteine. Cys-Gly + H2O <=> L-Cysteine + Glycine (R00899, EC 3.4.11.1, 3.4.11.2, 3.4.11.23, 3.4.13.-). Catalysed by leucyl aminopeptidase: pepA (KNV97_20745); aminopeptidase N: pepN (KNV97_11080); dipeptidase D: KNV97_06490; PepB aminopeptidase: pepB (KNV97_15050).
- R-S-Cysteinylglycine => S-Substituted L-cysteine + Glycine. R-S-Cysteinylglycine + H2O <=> S-Substituted L-cysteine + Glycine (R04951, EC 3.4.11.1, 3.4.11.2, 3.4.11.23, 3.4.13.-). Catalysed by leucyl aminopeptidase: pepA; aminopeptidase N: pepN; dipeptidase D: KNV97_06490; PepB aminopeptidase: pepB.
- NADP+ => NADPH. 6-Phospho-D-gluconate + NADP+ <=> D-Ribulose 5-phosphate + CO2 + NADPH + H+ (R01528, EC 1.1.1.44). Catalysed by 6-phosphogluconate dehydrogenase: gnd (KNV97_00230), gnd (KNV97_02530), gnd (KNV97_06040).
- NADP+ => NADPH. beta-D-Glucose 6-phosphate + NADP+ <=> D-Glucono-1,5-lactone 6-phosphate + NADPH + H+ (R02736, EC 1.1.1.363, 1.1.1.49). Catalysed by glucose-6-phosphate 1-dehydrogenase: KNV97_06050.
- L-Ornithine => Putrescine. L-Ornithine <=> Putrescine + CO2 (R00670, EC 4.1.1.17). Catalysed by ornithine decarboxylase: KNV97_11360.

[Modules complete in this genome]
- Glutathione biosynthesis, glutamate => glutathione (M00118)
